A KEGG organism pathway
Organism: Marinovum algicola (Prokaryotes > Bacteria > Alphaproteobacteria > Marinovum)
The steps and any description are KEGG's general ones. This genome's genes are matched to them by orthology.

Reaction sequence 1 (genes listed for only part of it)
1. Pyruvate => (R)-2-Methylmalate. Reaction R07399. No gene is listed for this step.
2. (R)-2-Methylmalate <=> 2-Methylmaleate. (R)-2-Methylmalate <=> 2-Methylmaleate + H2O (R03896, EC 4.2.1.35). Catalysed by 3-isopropylmalate/(R)-2-methylmalate dehydratase large subunit: MALG_03084; 3-isopropylmalate/(R)-2-methylmalate dehydratase small subunit: MALG_03083.
3. 2-Methylmaleate <=> D-erythro-3-Methylmalate. 2-Methylmaleate + H2O <=> D-erythro-3-Methylmalate (R03898, EC 4.2.1.35). Catalysed by 3-isopropylmalate/(R)-2-methylmalate dehydratase large subunit: MALG_03084; 3-isopropylmalate/(R)-2-methylmalate dehydratase small subunit: MALG_03083.
4. D-erythro-3-Methylmalate <=> 2-Oxobutanoate. 2-Oxobutanoate + CO2 + NADH + H+ <=> D-erythro-3-Methylmalate + NAD+ (R00994, EC 1.1.1.85). Catalysed by 3-isopropylmalate dehydrogenase: MALG_03079, MALG_04067.

Further reactions
- Pyruvate => Parapyruvate. Parapyruvate <=> 2 Pyruvate (R00008, EC 4.1.3.17). Catalysed by 4-hydroxy-4-methyl-2-oxoglutarate aldolase: MALG_02283, MALG_04194, MALG_00218.
- Pyruvate => (S)-2-Acetolactate. (S)-2-Acetolactate + CO2 <=> 2 Pyruvate (R00226, EC 2.2.1.6). Catalysed by acetolactate synthase I/II/III large subunit: MALG_04777, MALG_04812, MALG_02039, MALG_00128; acetolactate synthase I/III small subunit: MALG_02040.
- Propanoyl-CoA + Glyoxylate <=> L-erythro-3-Methylmalyl-CoA (R00934, EC 4.1.3.24). Catalysed by malyl-CoA/(S)-citramalyl-CoA lyase: MALG_03008.
- L-erythro-3-Methylmalyl-CoA <=> 2-Methylfumaryl-CoA. L-erythro-3-Methylmalyl-CoA <=> 2-Methylfumaryl-CoA + H2O (R05076, EC 4.2.1.148). Catalysed by 2-methylfumaryl-CoA hydratase: MALG_02742.
- Itaconate <=> Itaconyl-CoA. ATP + Itaconate + CoA <=> ADP + Orthophosphate + Itaconyl-CoA (R02404, EC 6.2.1.5). Catalysed by succinyl-CoA synthetase alpha subunit: MALG_02750; succinyl-CoA synthetase beta subunit: MALG_02749.
- (3S)-Citramalyl-CoA <=> Pyruvate. (3S)-Citramalyl-CoA <=> Acetyl-CoA + Pyruvate (R00237, EC 4.1.3.25). Catalysed by malyl-CoA/(S)-citramalyl-CoA lyase: MALG_03008.

This pathway is C5-Branched dibasic acid metabolism - Marinovum algicola.
KEGG pathway malg00660
Class: Metabolism > Carbohydrate metabolism
